Organism: Brassica rapa
Source: MapMan bin assignment (PLAZA 5.0)

Genes assigned to this bin (2):
- BraA03t14117Z
- BraA01t01953Z

MapMan bin: Nucleotide metabolism > purines > catabolism > ureidoglycine aminohydrolase
Identifier: 6.1.5.9
Parent bin: Nucleotide metabolism > purines > catabolism
